MapMan bin: RNA processing > pre-mRNA splicing > U2-type-intron-specific major spliceosome > U2 small nuclear ribonucleoprotein particle (snRNP) > splicing factor 3B complex > component SF3B3
Species: Dioscorea dumetorum
Database: MapMan bin assignment (PLAZA 5.0)
Identifier: 16.2.1.2.4.3
Parent bin: RNA processing > pre-mRNA splicing > U2-type-intron-specific major spliceosome > U2 small nuclear ribonucleoprotein particle (snRNP) > splicing factor 3B complex

Genes assigned to this bin (1):
- DDU274G0148
